Organism: Homo sapiens

Components:
1. COX20 (Cytochrome c oxidase assembly protein COX20, mitochondrial, UniProt Q5RI15)
2. GBF1 (Golgi-specific brefeldin A-resistance guanine nucleotide exchange factor 1, UniProt Q92538)

hu.MAP: huMAP3_06788.1
Evidence: machine learning method evidence used in automatic assertion (ECO:0008004)

Complex: Predicted complex COX20-GBF1
Complex Portal accession: CPX-14977